# Dioxin degradation - Diaphorobacter nitroreducens
KEGG pathway dpy00621
Organism: Diaphorobacter nitroreducens (Prokaryotes > Bacteria > Betaproteobacteria > Diaphorobacter)
The steps and any description are KEGG's general ones. This genome's genes are matched to them by orthology.
Class: Metabolism > Xenobiotics biodegradation and metabolism

[Reactions]
2-Hydroxy-2,4-pentadienoate => 4-Hydroxy-2-oxopentanoate. 2-Hydroxy-2,4-pentadienoate + H2O <=> 4-Hydroxy-2-oxopentanoate (R02601, EC 4.2.1.80). Catalysed by 2-keto-4-pentenoate hydratase: BA022_03255.
2-Hydroxymuconate <=> gamma-Oxalocrotonate (R03966, EC 5.3.2.6). Catalysed by 4-oxalocrotonate tautomerase: BA022_13275.
